Organism: Glycine max
Source: MapMan bin assignment (PLAZA 5.0)

Lysophospholipase (4):
LOC100811400, LOC100775258, Glyma.03G007000, Glyma.20G217600

Synthase (24):
LOC100500155, LOC100776334, LOC100780781, LOC100781033, LOC100791595, LOC100795251, LOC100800634, LOC100800835, LOC100801497, LOC100801821, LOC100801870, LOC100802921, LOC100807720, LOC100812154, LOC100812344, LOC100812886, LOC100813414, LOC100813953, LOC100816078, LOC100816816, LOC100819292, LOC100819826, LOC100820358, LOC121174626

Synthase (2):
LOC100818158 LOC100790669

MapMan bin: Cell wall organisation > cutin and suberin > cutin polyester biosynthesis
Identifier: 21.9.5
Parent bin: Cell wall organisation > cutin and suberin
Child terms with annotated genes: Cell wall organisation > cutin and suberin > cutin polyester biosynthesis > lysophospholipase (BDG) (4); Cell wall organisation > cutin and suberin > cutin polyester biosynthesis > cutin synthase (CD) (24); Cell wall organisation > cutin and suberin > cutin polyester biosynthesis > cutin synthase (DCR) (2)
